Folate biosynthesis - Riemerella columbina
KEGG pathway rcl00790
Organism: Riemerella columbina (Prokaryotes > Bacteria > Bacteroidota > Riemerella)
Derived from the reference map by orthology, which does not show that the pathway is active here.
Class: Metabolism > Metabolism of cofactors and vitamins

[Tetrahydrofolate biosynthesis, GTP => THF (module M00126, complete in this genome)]
Step 1: GTP => Formamidopyrimidine nucleoside triphosphate. GTP + H2O <=> Formamidopyrimidine nucleoside triphosphate (R00428, EC 3.5.4.16). Catalysed by GTP cyclohydrolase IA: folE (NYR17_08515).
Step 2: Formamidopyrimidine nucleoside triphosphate => 2,5-Diaminopyrimidine nucleoside triphosphate. Formamidopyrimidine nucleoside triphosphate + H2O <=> 2,5-Diaminopyrimidine nucleoside triphosphate + Formate (R05046, EC 3.5.4.16). Catalysed by GTP cyclohydrolase IA: folE.
Step 3: 2,5-Diaminopyrimidine nucleoside triphosphate <=> 2,5-Diamino-6-(5'-triphosphoryl-3',4'-trihydroxy-2'-oxopentyl)-amino-4-oxopyrimidine (R05048, EC 3.5.4.16). Catalysed by GTP cyclohydrolase IA: folE.
Step 4: 2,5-Diamino-6-(5'-triphosphoryl-3',4'-trihydroxy-2'-oxopentyl)-amino-4-oxopyrimidine => 7,8-Dihydroneopterin 3'-triphosphate. 7,8-Dihydroneopterin 3'-triphosphate + H2O <=> 2,5-Diamino-6-(5'-triphosphoryl-3',4'-trihydroxy-2'-oxopentyl)-amino-4-oxopyrimidine (R04639, EC 3.5.4.16). Catalysed by GTP cyclohydrolase IA: folE.
Step 5: 7,8-Dihydroneopterin 3'-triphosphate => Dihydroneopterin phosphate. Reaction R04638. No gene is listed for this step.
Step 6: Dihydroneopterin phosphate => 7,8-Dihydroneopterin. Reaction R04621. No gene is listed for this step.
- Alternative to steps 5-6: 7,8-Dihydroneopterin 3'-triphosphate => 7,8-Dihydroneopterin. 7,8-Dihydroneopterin 3'-triphosphate + 3 H2O <=> 7,8-Dihydroneopterin + 3 Orthophosphate (R04620, EC 3.1.3.1). Catalysed by alkaline phosphatase: NYR17_03300.
Step 7: 7,8-Dihydroneopterin => 6-(Hydroxymethyl)-7,8-dihydropterin. 7,8-Dihydroneopterin <=> Glycolaldehyde + 6-(Hydroxymethyl)-7,8-dihydropterin (R03504, EC 4.1.2.25). Catalysed by 7,8-dihydroneopterin aldolase/epimerase/oxygenase: folB (NYR17_08215).
Step 8: 6-(Hydroxymethyl)-7,8-dihydropterin => 6-Hydroxymethyl-7,8-dihydropterin diphosphate. ATP + 6-(Hydroxymethyl)-7,8-dihydropterin <=> AMP + 6-Hydroxymethyl-7,8-dihydropterin diphosphate (R03503, EC 2.7.6.3). Catalysed by 2-amino-4-hydroxy-6-hydroxymethyldihydropteridine diphosphokinase: folK (NYR17_06620).
Step 9: From the product of step 7: 6-(Hydroxymethyl)-7,8-dihydropterin => Dihydropteroate. 6-(Hydroxymethyl)-7,8-dihydropterin + 4-Aminobenzoate <=> Dihydropteroate + H2O (R03066, EC 2.5.1.15). Catalysed by dihydropteroate synthase: folP (NYR17_07495).
Step 10: From the product of step 8: 6-Hydroxymethyl-7,8-dihydropterin diphosphate => Dihydropteroate. 6-Hydroxymethyl-7,8-dihydropterin diphosphate + 4-Aminobenzoate <=> Diphosphate + Dihydropteroate (R03067, EC 2.5.1.15). Catalysed by dihydropteroate synthase: folP.
Step 11: Dihydropteroate => Dihydrofolate. ATP + Dihydropteroate + L-Glutamate <=> ADP + Orthophosphate + Dihydrofolate (R02237, EC 6.3.2.12, 6.3.2.17). Catalysed by dihydrofolate synthase / folylpolyglutamate synthase: NYR17_01530.
Step 12: Dihydrofolate <=> Tetrahydrofolate. Tetrahydrofolate + NAD+ <=> Dihydrofolate + NADH + H+ (R00936, EC 1.5.1.3). Catalysed by dihydrofolate reductase: NYR17_04265, NYR17_08340. Alternatively: Tetrahydrofolate + NADP+ <=> Dihydrofolate + NADPH + H+ (R00939, EC 1.5.1.3). Catalysed by dihydrofolate reductase: NYR17_04265, NYR17_08340.

[PreQ1 biosynthesis, GTP => 7-Aminomethyl-7-deazaguanine (module M00988, partly present)]
Step 1: GTP => Formamidopyrimidine nucleoside triphosphate. Reaction R00428 (folE), as in step 1 of module M00126.
Step 2: Formamidopyrimidine nucleoside triphosphate => 2,5-Diaminopyrimidine nucleoside triphosphate. Reaction R05046 (folE), as in step 2 of module M00126.
Step 3: 2,5-Diaminopyrimidine nucleoside triphosphate => 2,5-Diamino-6-(5'-triphosphoryl-3',4'-trihydroxy-2'-oxopentyl)-amino-4-oxopyrimidine. Reaction R05048 (folE), as in step 3 of module M00126.
Step 4: 2,5-Diamino-6-(5'-triphosphoryl-3',4'-trihydroxy-2'-oxopentyl)-amino-4-oxopyrimidine => 7,8-Dihydroneopterin 3'-triphosphate. Reaction R04639 (folE), as in step 4 of module M00126.
Step 5: 7,8-Dihydroneopterin 3'-triphosphate => 6-Carboxy-5,6,7,8-tetrahydropterin. 7,8-Dihydroneopterin 3'-triphosphate + H2O <=> 6-Carboxy-5,6,7,8-tetrahydropterin + Acetaldehyde + Triphosphate (R09959, EC 4.1.2.50). Catalysed by 6-pyruvoyltetrahydropterin/6-carboxytetrahydropterin synthase: queD (NYR17_08955).
Step 6: 6-Carboxy-5,6,7,8-tetrahydropterin => 7-Carboxy-7-carbaguanine. 6-Carboxy-5,6,7,8-tetrahydropterin <=> 7-Carboxy-7-carbaguanine + Ammonia (R10002, EC 4.3.99.3). Catalysed by 7-carboxy-7-deazaguanine synthase: NYR17_09005.
Step 7: 7-Carboxy-7-carbaguanine => 7-Cyano-7-carbaguanine. Reaction R09978. No gene is listed for this step.
Step 8: 7-Cyano-7-carbaguanine => 7-Aminomethyl-7-carbaguanine. Reaction R07605. No gene is listed for this step.

[Further reactions]
- GTP => 2,5-Diamino-6-(5-phospho-D-ribosylamino)pyrimidin-4(3H)-one. GTP + 4 H2O <=> Formate + 2,5-Diamino-6-(5-phospho-D-ribosylamino)pyrimidin-4(3H)-one + 2 Orthophosphate (R00425, EC 3.5.4.25). Catalysed by GTP cyclohydrolase II: ribA (NYR17_09465); 3,4-dihydroxy 2-butanone 4-phosphate synthase / GTP cyclohydrolase II: ribB (NYR17_03000).
- 7,8-Dihydroneopterin 3'-triphosphate => 6-Pyruvoyltetrahydropterin. 7,8-Dihydroneopterin 3'-triphosphate <=> 6-Pyruvoyltetrahydropterin + Triphosphate (R04286, EC 4.2.3.12). Catalysed by 6-pyruvoyltetrahydropterin/6-carboxytetrahydropterin synthase: queD.
- 7,8-Dihydroneopterin => 7,8-Dihydroxanthopterin. 7,8-Dihydroneopterin + Oxygen <=> 7,8-Dihydroxanthopterin + Formate + Glycolaldehyde (R11037, EC 1.13.11.81). Catalysed by 7,8-dihydroneopterin aldolase/epimerase/oxygenase: folB.
- 7,8-Dihydroneopterin <=> 7,8-Dihydromonapterin (R11073, EC 5.1.99.8). Catalysed by 7,8-dihydroneopterin aldolase/epimerase/oxygenase: folB.
- Dihydrofolate <=> Folate. Dihydrofolate + NAD+ <=> Folate + NADH + H+ (R02235, EC 1.5.1.3). Catalysed by dihydrofolate reductase: NYR17_04265, NYR17_08340.
- Folate => Tetrahydrofolate. Tetrahydrofolate + 2 NAD+ <=> Folate + 2 NADH + 2 H+ (R00937, EC 1.5.1.3). Catalysed by dihydrofolate reductase: NYR17_04265, NYR17_08340.
- Tetrahydrofolate <=> THF-L-glutamate. ATP + Tetrahydrofolate + L-Glutamate <=> ADP + Orthophosphate + THF-L-glutamate (R00942, EC 6.3.2.17). Catalysed by dihydrofolate synthase / folylpolyglutamate synthase: NYR17_01530.
- Folate => Tetrahydrofolate. Tetrahydrofolate + 2 NADP+ <=> Folate + 2 NADPH + 2 H+ (R00940, EC 1.5.1.3). Catalysed by dihydrofolate reductase: NYR17_04265, NYR17_08340.
- Dihydrofolate <=> Folate. Dihydrofolate + NADP+ <=> Folate + NADPH + H+ (R02236, EC 1.5.1.3). Catalysed by dihydrofolate reductase: NYR17_04265, NYR17_08340.
- 7,8-Dihydrobiopterin => Tetrahydrobiopterin. Tetrahydrobiopterin + NADP+ <=> 7,8-Dihydrobiopterin + NADPH + H+ (R11765, EC 1.5.1.3). Catalysed by dihydrofolate reductase: NYR17_04265, NYR17_08340.
- Chorismate => 4-Amino-4-deoxychorismate. Chorismate + L-Glutamine <=> 4-Amino-4-deoxychorismate + L-Glutamate (R01716, EC 2.6.1.85). Catalysed by para-aminobenzoate synthetase component I: NYR17_00440.
- 4-Amino-4-deoxychorismate => 4-Aminobenzoate. 4-Amino-4-deoxychorismate <=> 4-Aminobenzoate + Pyruvate (R05553, EC 4.1.3.38). Catalysed by 4-amino-4-deoxychorismate lyase: NYR17_00435.
- THF-polyglutamate <=> THF-polyglutamate. ATP + THF-polyglutamate(n) + L-Glutamate <=> ADP + Orthophosphate + THF-polyglutamate(n+1) (R04241, EC 6.3.2.17). Catalysed by dihydrofolate synthase / folylpolyglutamate synthase: NYR17_01530.

[Modules complete in this genome]
- Tetrahydrofolate biosynthesis, GTP => THF (M00126)
